Glycolysis in Stenotrophomonas maltophilia K279a

Class: Carbohydrate degradation. Proteins placed by automatic annotation (unreviewed entries).

Sub-pathway: D-glyceraldehyde 3-phosphate and glycerone phosphate from D-glucose
Step 3 of 4: diphosphate--fructose-6-phosphate 1-phosphotransferase (EC 2.7.1.90). Genes: pfp (Smlt3887, B2FT49)
  beta-D-fructose 6-phosphate + diphosphate = beta-D-fructose 1,6-bisphosphate + phosphate + H(+) [RHEA:13613]
Step 4 of 4: fructose-bisphosphate aldolase (EC 4.1.2.13). Genes: alf1 (Smlt3797, B2FSF0)
  beta-D-fructose 1,6-bisphosphate = D-glyceraldehyde 3-phosphate + dihydroxyacetone phosphate [RHEA:14729]

Sub-pathway: pyruvate from D-glyceraldehyde 3-phosphate
Step 5 of 5: pyruvate kinase (EC 2.7.1.40). Genes: pykA (Smlt3798, B2FSF1)
  pyruvate + ATP = phosphoenolpyruvate + ADP + H(+) [RHEA:18157]
